Pathway: Phenylalanine, tyrosine and tryptophan biosynthesis - Cellulosimicrobium protaetiae
KEGG pathway cprt00400
Organism: Cellulosimicrobium protaetiae (Prokaryotes > Bacteria > Actinomycetota > Cellulosimicrobium)
Derived from the reference map by orthology, which does not show that the pathway is active here.
Class: Metabolism > Amino acid metabolism

Tryptophan biosynthesis, chorismate => tryptophan (module M00023, complete in this genome):
(1) Chorismate => Anthranilate. Chorismate + Ammonia <=> Anthranilate + Pyruvate + H2O (R00985, EC 4.1.3.27). Catalysed by anthranilate synthase component I: FIC82_011150; anthranilate synthase component II: FIC82_000160. Alternatively: Chorismate + L-Glutamine <=> Anthranilate + Pyruvate + L-Glutamate (R00986, EC 4.1.3.27). Catalysed by anthranilate synthase component I: FIC82_011150; anthranilate synthase component II: FIC82_000160.
(2) Anthranilate <=> N-(5-Phospho-D-ribosyl)anthranilate. N-(5-Phospho-D-ribosyl)anthranilate + Diphosphate <=> Anthranilate + 5-Phospho-alpha-D-ribose 1-diphosphate (R01073, EC 2.4.2.18). Catalysed by anthranilate phosphoribosyltransferase: trpD (FIC82_010470).
(3) N-(5-Phospho-D-ribosyl)anthranilate <=> 1-(2-Carboxyphenylamino)-1-deoxy-D-ribulose 5-phosphate (R03509, EC 5.3.1.24). Catalysed by phosphoribosyl isomerase A: priA (FIC82_013235).
(4) 1-(2-Carboxyphenylamino)-1-deoxy-D-ribulose 5-phosphate <=> Indoleglycerol phosphate. 1-(2-Carboxyphenylamino)-1-deoxy-D-ribulose 5-phosphate <=> Indoleglycerol phosphate + CO2 + H2O (R03508, EC 4.1.1.48). Catalysed by indole-3-glycerol phosphate synthase: trpC (FIC82_011175).
(5) Indoleglycerol phosphate <=> L-Tryptophan. L-Serine + Indoleglycerol phosphate <=> L-Tryptophan + D-Glyceraldehyde 3-phosphate + H2O (R02722, EC 4.2.1.20). Catalysed by tryptophan synthase alpha chain: FIC82_011185; tryptophan synthase beta chain: trpB (FIC82_011180); tryptophan synthase beta chain: FIC82_014545.

Shikimate pathway, phosphoenolpyruvate + erythrose-4P => chorismate (module M00022, partly present):
(1) Phosphoenolpyruvate + D-Erythrose 4-phosphate => 2-Dehydro-3-deoxy-D-arabino-heptonate 7-phosphate. Phosphoenolpyruvate + D-Erythrose 4-phosphate + H2O <=> 2-Dehydro-3-deoxy-D-arabino-heptonate 7-phosphate + Orthophosphate (R01826, EC 2.5.1.54). Catalysed by 3-deoxy-7-phosphoheptulonate synthase: FIC82_005400, FIC82_010515.
(2) 2-Dehydro-3-deoxy-D-arabino-heptonate 7-phosphate => 3-Dehydroquinate. 2-Dehydro-3-deoxy-D-arabino-heptonate 7-phosphate <=> 3-Dehydroquinate + Orthophosphate (R03083, EC 4.2.3.4). Catalysed by 3-dehydroquinate synthase: FIC82_012295.
(3) 3-Dehydroquinate <=> 3-Dehydroshikimate. 3-Dehydroquinate <=> 3-Dehydroshikimate + H2O (R03084, EC 4.2.1.10). Catalysed by 3-dehydroquinate dehydratase II: FIC82_012280.
(4) 3-Dehydroshikimate <=> Shikimate. Reaction R02413. No gene is listed for this step.
(5) Shikimate => Shikimate 3-phosphate. ATP + Shikimate <=> ADP + Shikimate 3-phosphate (R02412, EC 2.7.1.71). Catalysed by shikimate kinase: FIC82_012300.
(6) Shikimate 3-phosphate <=> 5-O-(1-Carboxyvinyl)-3-phosphoshikimate. Phosphoenolpyruvate + Shikimate 3-phosphate <=> Orthophosphate + 5-O-(1-Carboxyvinyl)-3-phosphoshikimate (R03460, EC 2.5.1.19). Catalysed by 3-phosphoshikimate 1-carboxyvinyltransferase: aroA (FIC82_007995).
(7) 5-O-(1-Carboxyvinyl)-3-phosphoshikimate => Chorismate. 5-O-(1-Carboxyvinyl)-3-phosphoshikimate <=> Chorismate + Orthophosphate (R01714, EC 4.2.3.5). Catalysed by chorismate synthase: aroC (FIC82_012305).

Phenylalanine biosynthesis, chorismate => phenylpyruvate => phenylalanine (module M00024, partly present):
(1) Chorismate <=> Prephenate (R01715, EC 5.4.99.5). Catalysed by chorismate mutase: FIC82_014160; chorismate mutase: aroH (FIC82_011435); chorismate mutase / prephenate dehydratase: FIC82_015195.
(2) Prephenate => Phenylpyruvate. Prephenate <=> Phenylpyruvate + H2O + CO2 (R01373, EC 4.2.1.51). Catalysed by chorismate mutase / prephenate dehydratase: FIC82_015195.
(3) Phenylpyruvate <=> L-Phenylalanine. L-Phenylalanine + 2-Oxoglutarate <=> Phenylpyruvate + L-Glutamate (R00694, EC 2.6.1.9). Catalysed by histidinol-phosphate aminotransferase: hisC (FIC82_000270), FIC82_013255.

Tyrosine biosynthesis, chorismate => HPP => tyrosine (module M00025, partly present):
(1) Chorismate <=> Prephenate. Reaction R01715 (FIC82_014160, aroH, FIC82_015195), as in step 1 of module M00024.
(2) Prephenate <=> 3-(4-Hydroxyphenyl)pyruvate. Prephenate + NAD+ <=> 3-(4-Hydroxyphenyl)pyruvate + CO2 + NADH + H+ (R01728, EC 1.3.1.12). Catalysed by prephenate dehydrogenase: FIC82_015190.
(3) 3-(4-Hydroxyphenyl)pyruvate <=> L-Tyrosine. L-Tyrosine + 2-Oxoglutarate <=> 3-(4-Hydroxyphenyl)pyruvate + L-Glutamate (R00734, EC 2.6.1.9). Catalysed by histidinol-phosphate aminotransferase: hisC, FIC82_013255.

Further reactions:
L-Arogenate => L-Phenylalanine. L-Arogenate <=> L-Phenylalanine + H2O + CO2 (R00691, EC 4.2.1.51). Catalysed by chorismate mutase / prephenate dehydratase: FIC82_015195.
Indoleglycerol phosphate <=> Indole. Indoleglycerol phosphate <=> Indole + D-Glyceraldehyde 3-phosphate (R02340, EC 4.2.1.20). Catalysed by tryptophan synthase alpha chain: FIC82_011185; tryptophan synthase beta chain: trpB; tryptophan synthase beta chain: FIC82_014545.
Indole => L-Tryptophan. L-Serine + Indole <=> L-Tryptophan + H2O (R00674, EC 4.2.1.20). Catalysed by tryptophan synthase alpha chain: FIC82_011185; tryptophan synthase beta chain: trpB; tryptophan synthase beta chain: FIC82_014545.

Modules complete in this genome:
Tryptophan biosynthesis, chorismate => tryptophan (M00023)
